Pentose and glucuronate interconversions - Simkania negevensis
KEGG pathway sng00040
Organism: Simkania negevensis (Prokaryotes > Bacteria > Chlamydiota > Simkania)
The steps and any description are KEGG's general ones. This genome's genes are matched to them by orthology.
Class: Metabolism > Carbohydrate metabolism

Reactions:
- UDP-glucose <=> UDP-glucuronate. UDP-glucose + H2O + 2 NAD+ <=> UDP-glucuronate + 2 NADH + 2 H+ (R00286, EC 1.1.1.22). Catalysed by UDPglucose 6-dehydrogenase: udg-A (SNE_A01430), udg-B (SNE_A09440).
- 2-Dehydro-3-deoxy-D-xylonate <=> Pyruvate. 2-Dehydro-3-deoxy-D-xylonate <=> Pyruvate + Glycolaldehyde (R01782, EC 4.1.2.28). Catalysed by 2-dehydro-3-deoxy-D-pentonate aldolase: dapA-B (SNE_A15450).
- 4-Deoxy-L-threo-hex-4-enopyranuronate <=> 5-Dehydro-4-deoxy-D-glucuronate (R13196, EC 4.2.99.25). Catalysed by unsaturated pyranuronate lyase: SNE_A02100.
- D-Ribulose 5-phosphate <=> D-Xylulose 5-phosphate (R01529, EC 5.1.3.1). Catalysed by ribulose-phosphate 3-epimerase: rpe (SNE_A17480).
- D-Ribitol 5-phosphate <=> D-Ribulose 5-phosphate. D-Ribitol 5-phosphate + NADP+ <=> D-Ribulose 5-phosphate + NADPH + H+ (R01525, EC 1.1.1.405). Catalysed by ribitol-5-phosphate 2-dehydrogenase (NADP+) / D-ribitol-5-phosphate cytidylyltransferase: ispD (SNE_A02450).
- D-Ribitol 5-phosphate <=> CDP-ribitol. CTP + D-Ribitol 5-phosphate <=> Diphosphate + CDP-ribitol (R02921, EC 2.7.7.40). Catalysed by ribitol-5-phosphate 2-dehydrogenase (NADP+) / D-ribitol-5-phosphate cytidylyltransferase: ispD.
